Phosphatidylethanolamine biosynthesis in Arcicella rosea

Class: Phospholipid metabolism. Proteins placed by automatic annotation (unreviewed entries).

Sub-pathway: phosphatidylethanolamine from CDP-diacylglycerol
Step 2 of 2: phosphatidylserine decarboxylase (EC 4.1.1.65). Genes: psd (HNP25_000824, A0A841EIY4)
  a 1,2-diacyl-sn-glycero-3-phospho-L-serine + H(+) = a 1,2-diacyl-sn-glycero-3-phosphoethanolamine + CO2 [RHEA:20828]
